Pathway: Butanoate metabolism - Temnothorax nylanderi
KEGG pathway tny00650
Organism: Temnothorax nylanderi (Eukaryotes > Animals > Insects > Hymenoptera)
Derived from the reference map by orthology, which does not show that the pathway is active here.
Only part of this genome's gene assignments is listed here.
Class: Metabolism > Carbohydrate metabolism

[Reactions]
- L-Glutamate => 4-Aminobutanoate. L-Glutamate <=> 4-Aminobutanoate + CO2 (R00261, EC 4.1.1.15). Catalysed by glutamate decarboxylase: Gad1 (139777416).
- Acetoacetate <=> Acetoacetyl-CoA. Succinyl-CoA + Acetoacetate <=> Succinate + Acetoacetyl-CoA (R00410, EC 2.8.3.5). Catalysed by 3-oxoacid CoA-transferase: Scot (139785481).
